Organism: Olea europaea
Source: MapMan bin assignment (PLAZA 5.0)

Metal cation transporter (13):
Oeu000467.1, Oeu000468.1, Oeu002432.1, Oeu012381.3, Oeu019712.2, Oeu027266.1, Oeu027271.2, Oeu033078.1, Oeu047112.1, Oeu049352.1, Oeu049383.1, Oeu050070.1, Oeu057091.1

Metal cation transporter (2):
Oeu006559.1, Oeu049006.1

Metal cation transporter (2):
Oeu062663.1, Oeu062661.1

Metal cation transporter (2):
Oeu035739.1, Oeu052046.2

MapMan bin: Solute transport > carrier-mediated transport > ZIP family
Identifier: 24.2.11
Parent bin: Solute transport > carrier-mediated transport
Child terms with annotated genes: Solute transport > carrier-mediated transport > ZIP family > metal cation transporter (ZIP) (13); Solute transport > carrier-mediated transport > ZIP family > metal cation transporter (ZIP13) (2); Solute transport > carrier-mediated transport > ZIP family > metal cation transporter (IAR) (2); Solute transport > carrier-mediated transport > ZIP family > metal cation transporter (ZTP) (2)
